Galactose metabolism in Mannheimia bovis

Class: Carbohydrate metabolism. Proteins placed by automatic annotation (unreviewed entries).

Member: galactokinase (EC 2.7.1.6). Genes: galK (ICJ55_09795, A0A7H1C218)
  alpha-D-galactose + ATP = alpha-D-galactose 1-phosphate + ADP + H(+) [RHEA:13553]
Member: UDP-glucose--hexose-1-phosphate uridylyltransferase (EC 2.7.7.12). Genes: galT (ICJ55_09790, A0A7H1C217)
  alpha-D-galactose 1-phosphate + UDP-alpha-D-glucose = alpha-D-glucose 1-phosphate + UDP-alpha-D-galactose [RHEA:13989]
Member: UDP-glucose 4-epimerase (EC 5.1.3.2). Genes: galE (ICJ55_10535, A0A7H1C2F7)
  UDP-alpha-D-glucose = UDP-alpha-D-galactose [RHEA:22168]
